Carotenoid biosynthesis - Volvox carteri f. nagariensis
KEGG pathway vcn00906
Organism: Volvox carteri f. nagariensis (Eukaryotes > Plants > Green algae > Chlorophyceae)
Genes are placed on KEGG's reference pathway by orthology. The organism may not use every step.
Class: Metabolism > Metabolism of terpenoids and polyketides

[Lycopene biosynthesis, geranylgeranyl-PP => lycopene (module M00097, complete in this genome)]
1. Geranylgeranyl diphosphate => Prephytoene diphosphate. 2 Geranylgeranyl diphosphate <=> Diphosphate + Prephytoene diphosphate (R02065, EC 2.5.1.32). Catalysed by 15-cis-phytoene synthase: VOLCADRAFT_97827.
2. Prephytoene diphosphate => 15-cis-Phytoene. Prephytoene diphosphate <=> Diphosphate + 15-cis-Phytoene (R04218, EC 2.5.1.32). Catalysed by 15-cis-phytoene synthase: VOLCADRAFT_97827.
3. 15-cis-Phytoene => 15,9'-dicis-Phytofluene. 15-cis-Phytoene + Plastoquinone <=> 15,9'-dicis-Phytofluene + Plastoquinol (R09653, EC 1.3.5.5). Catalysed by 15-cis-phytoene desaturase: VOLCADRAFT_88495.
4. 15,9'-dicis-Phytofluene => 9,15,9'-tricis-zeta-Carotene. 15,9'-dicis-Phytofluene + Plastoquinone <=> 9,15,9'-tricis-zeta-Carotene + Plastoquinol (R09654, EC 1.3.5.5). Catalysed by 15-cis-phytoene desaturase: VOLCADRAFT_88495.
5. 9,15,9'-tricis-zeta-Carotene => 9,9'-dicis-zeta-Carotene. Reaction R09655. No gene is listed for this step.
6. 9,9'-dicis-zeta-Carotene => 7,9,9'-tricis-Neurosporene. 9,9'-dicis-zeta-Carotene + Quinone <=> 7,9,9'-tricis-Neurosporene + Hydroquinone (R09656, EC 1.3.5.6). Catalysed by zeta-carotene desaturase: VOLCADRAFT_95071.
7. 7,9,9'-tricis-Neurosporene => 7,9,7',9'-tetracis-Lycopene. 7,9,9'-tricis-Neurosporene + Quinone <=> 7,9,7',9'-tetracis-Lycopene + Hydroquinone (R09658, EC 1.3.5.6). Catalysed by zeta-carotene desaturase: VOLCADRAFT_95071.
8. 7,9,7',9'-tetracis-Lycopene <=> Lycopene (R07512, EC 5.2.1.13). Catalysed by prolycopene isomerase: VOLCADRAFT_81764.
9. From the product of step 2: 15-cis-Phytoene => all-trans-Phytofluene. 15-cis-Phytoene + Acceptor <=> all-trans-Phytofluene + Reduced acceptor (R09692, EC 1.3.99.30). Catalysed by phytoene desaturase (3,4-didehydrolycopene-forming): VOLCADRAFT_96696.
10. all-trans-Phytofluene => all-trans-zeta-Carotene. all-trans-Phytofluene + Acceptor <=> all-trans-zeta-Carotene + Reduced acceptor (R04787, EC 1.3.5.5, 1.3.99.30). Catalysed by 15-cis-phytoene desaturase: VOLCADRAFT_88495; phytoene desaturase (3,4-didehydrolycopene-forming): VOLCADRAFT_96696.
11. all-trans-zeta-Carotene => all-trans-Neurosporene. all-trans-zeta-Carotene + Reduced acceptor + Oxygen <=> all-trans-Neurosporene + 2 H2O + Acceptor (R04798, EC 1.3.5.6, 1.3.99.30). Catalysed by zeta-carotene desaturase: VOLCADRAFT_95071; phytoene desaturase (3,4-didehydrolycopene-forming): VOLCADRAFT_96696.
12. all-trans-Neurosporene => Lycopene. all-trans-Neurosporene + Reduced acceptor + Oxygen <=> Lycopene + Acceptor + 2 H2O (R04800, EC 1.3.5.6, 1.3.99.30). Catalysed by zeta-carotene desaturase: VOLCADRAFT_95071; phytoene desaturase (3,4-didehydrolycopene-forming): VOLCADRAFT_96696.

[Lutein biosynthesis, plants, lycopene => lutein (module M01040, complete in this genome)]
1. Lycopene <=> delta-Carotene (R06963, EC 5.5.1.18). Catalysed by lycopene epsilon-cyclase: VOLCADRAFT_54924.
2. delta-Carotene <=> alpha-Carotene (R06962, EC 5.5.1.19). Catalysed by lycopene beta-cyclase: VOLCADRAFT_107605.
3. alpha-Carotene => Zeinoxanthin. alpha-Carotene + 2 Reduced ferredoxin + H+ + Oxygen <=> Zeinoxanthin + 2 Oxidized ferredoxin + H2O (R07530, EC 1.14.15.24, 1.14.-.-). Catalysed by beta-carotene 3-hydroxylase: chyB (VOLCADRAFT_68369); beta-ring hydroxylase: VOLCADRAFT_100143.
4. Zeinoxanthin => Lutein. Zeinoxanthin + [Reduced NADPH---hemoprotein reductase] + Oxygen <=> Lutein + [Oxidized NADPH---hemoprotein reductase] + H2O (R07531, EC 1.14.14.158). Catalysed by carotenoid epsilon hydroxylase: VOLCADRAFT_83281.

[Astaxanthin biosynthesis, beta-carotene => astaxanthin (module M01044, complete in this genome)]
1. beta-Carotene => Echinenone. beta-Carotene + 2 Reduced acceptor + 2 Oxygen <=> Echinenone + 2 Acceptor + 3 H2O (R05345, EC 1.14.99.63). Catalysed by beta-carotene/zeaxanthin 4-ketolase: cbk1 (VOLCADRAFT_127303).
2. Echinenone => Canthaxanthin. Echinenone + 2 Reduced acceptor + 2 Oxygen <=> Canthaxanthin + 2 Acceptor + 3 H2O (R07563, EC 1.14.99.63). Catalysed by beta-carotene/zeaxanthin 4-ketolase: cbk1.
3. Canthaxanthin => Phoenicoxanthin. Canthaxanthin + 2 Reduced ferredoxin + H+ + Oxygen <=> Phoenicoxanthin + 2 Oxidized ferredoxin + H2O (R07568, EC 1.14.15.24). Catalysed by beta-carotene 3-hydroxylase: chyB.
4. Phoenicoxanthin => Astaxanthin. Phoenicoxanthin + 2 Reduced ferredoxin + H+ + Oxygen <=> Astaxanthin + 2 Oxidized ferredoxin + H2O (R07572, EC 1.14.15.24). Catalysed by beta-carotene 3-hydroxylase: chyB.

[Zeaxanthin biosynthesis, lycopene => beta-carotene => zeaxanthin (module M01045, complete in this genome)]
1. Lycopene <=> gamma-Carotene (R05341, EC 5.5.1.19). Catalysed by lycopene beta-cyclase: VOLCADRAFT_107605.
2. gamma-Carotene <=> beta-Carotene (R03824, EC 5.5.1.19). Catalysed by lycopene beta-cyclase: VOLCADRAFT_107605.
3. beta-Carotene => beta-Cryptoxanthin. beta-Carotene + 2 Reduced ferredoxin + H+ + Oxygen <=> beta-Cryptoxanthin + 2 Oxidized ferredoxin + H2O (R07558, EC 1.14.15.24, 1.14.-.-). Catalysed by beta-carotene 3-hydroxylase: chyB; beta-ring hydroxylase: VOLCADRAFT_100143.
4. beta-Cryptoxanthin => Zeaxanthin. beta-Cryptoxanthin + 2 Reduced ferredoxin + H+ + Oxygen <=> Zeaxanthin + 2 Oxidized ferredoxin + H2O (R07559, EC 1.14.15.24, 1.14.-.-). Catalysed by beta-carotene 3-hydroxylase: chyB; beta-ring hydroxylase: VOLCADRAFT_100143.

[Xanthophyll cycle (module M01046, partly present)]
1. Violaxanthin => Antheraxanthin. Reaction R07178. No gene is listed for this step.
2. Antheraxanthin => Zeaxanthin. Reaction R07179. No gene is listed for this step.
3. Zeaxanthin => Antheraxanthin. Zeaxanthin + 2 Reduced ferredoxin + 2 H+ + Oxygen <=> Antheraxanthin + 2 Oxidized ferredoxin + H2O (R06946, EC 1.14.15.21). Catalysed by zeaxanthin epoxidase: VOLCADRAFT_75879.
4. Antheraxanthin => Violaxanthin. Antheraxanthin + 2 Reduced ferredoxin + 2 H+ + Oxygen <=> Violaxanthin + 2 Oxidized ferredoxin + H2O (R06947, EC 1.14.15.21). Catalysed by zeaxanthin epoxidase: VOLCADRAFT_75879.

[Further reactions]
  Lycopene => 3,4-Dehydrolycopene. Lycopene + Reduced acceptor + Oxygen <=> 3,4-Dehydrolycopene + Acceptor + H2O (R07518, EC 1.3.99.30). Catalysed by phytoene desaturase (3,4-didehydrolycopene-forming): VOLCADRAFT_96696.
  Prephytoene diphosphate => 15-cis-Phytoene. Prephytoene diphosphate <=> all-trans-Phytoene + Diphosphate (R07270, EC 2.5.1.32). Catalysed by 15-cis-phytoene synthase: VOLCADRAFT_97827.
  15-cis-Phytoene => all-trans-Phytofluene. all-trans-Phytoene + Acceptor <=> all-trans-Phytofluene + Reduced acceptor (R04786, EC 1.3.5.5). Catalysed by 15-cis-phytoene desaturase: VOLCADRAFT_88495.
  all-trans-Neurosporene <=> beta-Zeacarotene (R04801, EC 5.5.1.19). Catalysed by lycopene beta-cyclase: VOLCADRAFT_107605.
  beta-Zeacarotene <=> 7,8-Dihydro-beta-carotene (R07856, EC 5.5.1.19). Catalysed by lycopene beta-cyclase: VOLCADRAFT_107605.
  (3R,2'S)-Myxol 2'-alpha-L-fucoside => (3S,2'S)-4-Ketomyxol 2'-alpha-L-fucoside. (3R,2'S)-Myxol 2'-alpha-L-fucoside + 2 Reduced acceptor + 2 Oxygen <=> (3S,2'S)-4-Ketomyxol 2'-alpha-L-fucoside + 2 Acceptor + 3 H2O (R07557, EC 1.14.99.64). Catalysed by beta-carotene/zeaxanthin 4-ketolase: cbk1.
  delta-Carotene <=> epsilon-Carotene (R07840, EC 5.5.1.18). Catalysed by lycopene epsilon-cyclase: VOLCADRAFT_54924.
  alpha-Carotene => alpha-Cryptoxanthin. alpha-Carotene + [Reduced NADPH---hemoprotein reductase] + Oxygen <=> alpha-Cryptoxanthin + [Oxidized NADPH---hemoprotein reductase] + H2O (R07850, EC 1.14.14.158). Catalysed by carotenoid epsilon hydroxylase: VOLCADRAFT_83281.
  alpha-Cryptoxanthin => Lutein. alpha-Cryptoxanthin + 2 Reduced ferredoxin + H+ + Oxygen <=> Lutein + 2 Oxidized ferredoxin + H2O (R07851, EC 1.14.15.24). Catalysed by beta-carotene 3-hydroxylase: chyB.
  9-cis-10'-Apo-beta-carotenal => Carlactone. 9-cis-10'-Apo-beta-carotenal + 2 Oxygen <=> Carlactone + (2E,4E,6E)-7-Hydroxy-4-methylhepta-2,4,6-trienal (R10558, EC 1.13.11.69). Catalysed by carlactone synthase / all-trans-10'-apo-beta-carotenal 13,14-cleaving dioxygenase: VOLCADRAFT_107173, VOLCADRAFT_108590, VOLCADRAFT_108622, VOLCADRAFT_108677.
  Echinenone => 3'-Hydroxyechinenone. Echinenone + 2 Reduced ferredoxin + H+ + Oxygen <=> 3'-Hydroxyechinenone + 2 Oxidized ferredoxin + H2O (R07561, EC 1.14.15.24). Catalysed by beta-carotene 3-hydroxylase: chyB.
  3'-Hydroxyechinenone => Phoenicoxanthin. 3'-Hydroxyechinenone + 2 Reduced acceptor + 2 Oxygen <=> Phoenicoxanthin + 2 Acceptor + 3 H2O (R07566, EC 1.14.99.64). Catalysed by beta-carotene/zeaxanthin 4-ketolase: cbk1.
  3'-Hydroxyechinenone => Adonixanthin. 3'-Hydroxyechinenone + 2 Reduced ferredoxin + H+ + Oxygen <=> Adonixanthin + 2 Oxidized ferredoxin + H2O (R07569, EC 1.14.15.24). Catalysed by beta-carotene 3-hydroxylase: chyB.
  Adonixanthin => Astaxanthin. Adonixanthin + 2 Reduced acceptor + 2 Oxygen <=> Astaxanthin + 2 Acceptor + 3 H2O (R07573, EC 1.14.99.64). Catalysed by beta-carotene/zeaxanthin 4-ketolase: cbk1.
  Echinenone => 3-Hydroxyechinenone. Echinenone + 2 Reduced ferredoxin + H+ + Oxygen <=> 3-Hydroxyechinenone + 2 Oxidized ferredoxin + H2O (R07562, EC 1.14.15.24). Catalysed by beta-carotene 3-hydroxylase: chyB.
  3-Hydroxyechinenone => Phoenicoxanthin. 3-Hydroxyechinenone + 2 Reduced acceptor + 2 Oxygen <=> Phoenicoxanthin + 2 Acceptor + 3 H2O (R07567, EC 1.14.99.63). Catalysed by beta-carotene/zeaxanthin 4-ketolase: cbk1.
  3-Hydroxyechinenone => Adonixanthin. 3-Hydroxyechinenone + 2 Reduced ferredoxin + H+ + Oxygen <=> Adonixanthin + 2 Oxidized ferredoxin + H2O (R07570, EC 1.14.15.24). Catalysed by beta-carotene 3-hydroxylase: chyB.
  Zeaxanthin => Adonixanthin. Zeaxanthin + 2 Reduced acceptor + 2 Oxygen <=> Adonixanthin + 2 Acceptor + 3 H2O (R07571, EC 1.14.99.64). Catalysed by beta-carotene/zeaxanthin 4-ketolase: cbk1.
  beta-Cryptoxanthin => 3'-Hydroxyechinenone. beta-Cryptoxanthin + 2 Reduced acceptor + 2 Oxygen <=> 3'-Hydroxyechinenone + 2 Acceptor + 3 H2O (R07564, EC 1.14.99.63). Catalysed by beta-carotene/zeaxanthin 4-ketolase: cbk1.
  beta-Cryptoxanthin => 3-Hydroxyechinenone. beta-Cryptoxanthin + 2 Reduced acceptor + 2 Oxygen <=> 3-Hydroxyechinenone + 2 Acceptor + 3 H2O (R07565, EC 1.14.99.64). Catalysed by beta-carotene/zeaxanthin 4-ketolase: cbk1.

[Modules complete in this genome]
  Lycopene biosynthesis, geranylgeranyl-PP => lycopene (M00097)
  Lutein biosynthesis, plants, lycopene => lutein (M01040)
  Astaxanthin biosynthesis, beta-carotene => astaxanthin (M01044)
  Zeaxanthin biosynthesis, lycopene => beta-carotene => zeaxanthin (M01045)
